CDP-diacylglycerol biosynthesis in Larkinella knui

Class: Phospholipid metabolism. Proteins placed by automatic annotation (unreviewed entries).

Sub-pathway: CDP-diacylglycerol from sn-glycerol 3-phosphate
Step 3 of 3: phosphatidate cytidylyltransferase (EC 2.7.7.41). Genes: EHT87_15355 (A0A3P1CK26)
  a 1,2-diacyl-sn-glycero-3-phosphate + CTP + H(+) = a CDP-1,2-diacyl-sn-glycerol + diphosphate [RHEA:16229]
